Organism: Salinibaculum sp. KK48, genome GCF_030505615.1 (Euryarchaeota); 1 of 2 orthologous groups of one pathway present.

- AsnB, Asparagine synthetase B (glutamine-hydrolyzing) (COG0367; EC 6.3.5.4): QYL91_RS08120 (WP_302082849.1, 358 aa), QYL91_RS12900 (WP_302080902.1, 616 aa)
Not found in this genome: AsnA (COG2502)

Pathway or system: Asparagine biosynthesis.
